RNA degradation - Streptomyces violaceoruber
KEGG pathway svu03018
Organism: Streptomyces violaceoruber (Prokaryotes > Bacteria > Actinomycetota > Streptomyces)
The steps and any description are KEGG's general ones. This genome's genes are matched to them by orthology.
Class: Genetic Information Processing > Folding, sorting and degradation

Genes
B1H20_10010: ribonuclease E/G [K08300; EC 3.1.26.12]
B1H20_01030: phosphopyruvate hydratase [K01689; EC 4.2.1.11]
B1H20_12640: phosphopyruvate hydratase [K01689; EC 4.2.1.11]
B1H20_27130: polyribonucleotide nucleotidyltransferase [K00962; EC 2.7.7.8]
B1H20_21075: DNA helicase RecQ [K03654; EC 5.6.2.4]
B1H20_27505: recombinase RecQ [K03654; EC 5.6.2.4]
B1H20_00955: transcription termination factor Rho [K03628]
B1H20_25150: transcription termination factor Rho [K03628]
B1H20_27170: RNase J family beta-CASP ribonuclease [K12574; EC 3.1.-.-]
B1H20_15760: molecular chaperone DnaK [K04043]
B1H20_14765: molecular chaperone GroEL [K04077; EC 5.6.1.7]
B1H20_22100: molecular chaperone GroEL [K04077; EC 5.6.1.7]
B1H20_18845: RNA degradosome polyphosphate kinase [K00937; EC 2.7.4.1]
B1H20_31310: polyphosphate kinase 2 [K22468; EC 2.7.4.34]
B1H20_17245: CCA tRNA nucleotidyltransferase [K00974; EC 2.7.7.72, 3.1.3.-, 3.1.4.-]
